One subsystem of AGORA2 Flavonifractor plautii ERR1022420, a genome-scale metabolic model of Flavonifractor plautii ERR1022420, version 2.01: 6 reactions and 3 genes.

- 5-Deoxy glucuronic acid <-> 2-deoxy-5-keto-D-gluconic acid in the cytosol. 5-deoxy-glucuronate isomerase (EC 5.3.1.-) (EC 5.3.1.30), encoded by ERR1022420.contigs.RAST.CDS.5965.
- ATP + 2-deoxy-5-keto-D-gluconic acid -> ADP + 6-phosphonato-5-dehydro-2-deoxy-D-gluconate(3-) + proton in the cytosol. 2-Deoxy-5-Keto-D-gluconate kinase (EC 2.7.1.92), encoded by ERR1022420.contigs.RAST.CDS.5965 and unknown gene.
- Water + 1D-myo-inositol 1-phosphate(2-) -> myo-inositol + hydrogenphosphate in the cytosol. Myo-Inositol 1-Phosphatase (EC 3.1.3.25), encoded by ERR1022420.contigs.RAST.CDS.4230.
- myo-inositol + Nicotinamide adenine dinucleotide -> 2-Inosose + proton + Nicotinamide adenine dinucleotide - reduced in the cytosol. inositol 2 dehydrogenase (EC 1.1.1.18), encoded by ERR1022420.contigs.RAST.CDS.805.
- Water + 1D-myo-inositol 3-phosphate(2-) -> myo-inositol + hydrogenphosphate in the cytosol. Myo-Inositol 3-Phosphatase (EC 3.1.3.25), encoded by ERR1022420.contigs.RAST.CDS.4230.
- Water + 1D-myo-inositol 4-phosphate(2-) -> myo-inositol + hydrogenphosphate in the cytosol. Myo-Inositol 4-Phosphatase (EC 3.1.3.25), encoded by ERR1022420.contigs.RAST.CDS.4230.

Genes: ERR1022420.contigs.RAST.CDS.5965, ERR1022420.contigs.RAST.CDS.805, ERR1022420.contigs.RAST.CDS.4230

Subsystem: Inositol phosphate metabolism